# O-Antigen nucleotide sugar biosynthesis - Owariibacterium komagatae
KEGG pathway oko00541
Organism: Owariibacterium komagatae (Prokaryotes > Bacteria > Clostridia > Owariibacterium)
Projected from a reference pathway through KEGG orthologs, so not all of it need apply to this organism.
Only part of this genome's gene assignments is listed here.
Class: Metabolism > Glycan biosynthesis and metabolism

dTDP-L-Rha biosynthesis, Glc-1P => dTDP-L-Rha (module M00793, complete in this genome):
1. D-Glucose 1-phosphate => dTDP-glucose. dTTP + D-Glucose 1-phosphate <=> Diphosphate + dTDP-glucose (R02328, EC 2.7.7.24). Catalysed by glucose-1-phosphate thymidylyltransferase: rfbA (Ruko_31160).
2. dTDP-glucose => dTDP-4-oxo-6-deoxy-D-glucose. dTDP-glucose <=> dTDP-4-oxo-6-deoxy-D-glucose + H2O (R06513, EC 4.2.1.46). Catalysed by dTDP-glucose 4,6-dehydratase: rfbB (Ruko_31180).
3. dTDP-4-oxo-6-deoxy-D-glucose <=> dTDP-4-dehydro-beta-L-rhamnose (R06514, EC 5.1.3.13). Catalysed by dTDP-4-dehydrorhamnose 3,5-epimerase: rfbC (Ruko_25740).
4. dTDP-4-dehydro-beta-L-rhamnose => dTDP-L-rhamnose. dTDP-L-rhamnose + NADP+ <=> dTDP-4-dehydro-beta-L-rhamnose + NADPH + H+ (R02777, EC 1.1.1.133). Catalysed by dTDP-4-dehydrorhamnose reductase: rfbD (Ruko_31170).

CMP-Leg5Ac7Ac biosynthesis, UDP-BacNAc4NAc => CMP-Leg5Ac7Ac (module M01011, partly present):
1. UDP-N,N'-diacetylbacillosamine => 2,4-Diacetamido-2,4,6-trideoxy-D-mannopyranose. Reaction R10187.
2. 2,4-Diacetamido-2,4,6-trideoxy-D-mannopyranose => N,N'-Diacetyllegionaminate. 2,4-Diacetamido-2,4,6-trideoxy-D-mannopyranose + Phosphoenolpyruvate + H2O <=> N,N'-Diacetyllegionaminate + Orthophosphate (R10304, EC 2.5.1.101). Catalysed by N,N'-diacetyllegionaminate synthase: neuB (Ruko_10760).
3. N,N'-Diacetyllegionaminate => CMP-N,N'-diacetyllegionaminate. CTP + N,N'-Diacetyllegionaminate <=> CMP-N,N'-diacetyllegionaminate + Diphosphate (R10182, EC 2.7.7.82). Catalysed by CMP-N,N'-diacetyllegionaminic acid synthase: Ruko_10710.

Further reactions:
- UDP-2-acetamido-2,6-dideoxy-beta-L-talose <=> UDP-N-acetyl-beta-L-fucosamine (R10676, EC 5.1.3.28). Catalysed by UDP-N-acetyl-L-fucosamine synthase: cap8G (Ruko_34070).
- UDP-N-acetyl-alpha-D-glucosamine <=> UDP-N-acetyl-D-mannosamine (R00420, EC 5.1.3.14). Catalysed by UDP-N-acetylglucosamine 2-epimerase (non-hydrolysing): wecB (Ruko_12130).
- D-Glucose 1-phosphate <=> UDP-glucose. UTP + D-Glucose 1-phosphate <=> Diphosphate + UDP-glucose (R00289, EC 2.7.7.9). Catalysed by UTP--glucose-1-phosphate uridylyltransferase: galU (Ruko_33250).

Modules complete in this genome:
- dTDP-L-Rha biosynthesis, Glc-1P => dTDP-L-Rha (M00793)
- UDP-ManNAcA biosynthesis, UDP-GlcNAc => UDP-ManNAcA (M01014)
